L-histidine degradation into L-glutamate in Lepisosteus oculatus

Class: Amino-acid degradation. Proteins placed by automatic annotation (unreviewed entries).

Sub-pathway: N-formimidoyl-L-glutamate from L-histidine
Step 1 of 3: histidine ammonia-lyase (EC 4.3.1.3). Genes: ENSLOCG00000015734.1 (W5NFG1), ENSLOCG00000015759.1 (W5NFJ6)
  L-histidine = trans-urocanate + NH4(+) [RHEA:21232]
Step 3 of 3: imidazolonepropionase (EC 3.5.2.7). Genes: ENSLOCG00000015737.1 (W5NFG5)
  4-imidazolone-5-propanoate + H2O = N-formimidoyl-L-glutamate [RHEA:23660]

Not placed at a step:
Other members. Genes: ENSLOCG00000008855.1 (W5MQW4)
